Hoyosella subflava DQS3-9A1
===========================

Carbohydrate-active enzymes of this genome, by CAZy family (locus or protein name [GenBank protein]).
Taxonomy ID: 443218
Lineage: cellular organisms; Bacteria; Bacillati; Actinomycetota; Actinomycetes; Mycobacteriales; Hoyosellaceae; Hoyosella; Hoyosella subflava
Glycoside Hydrolases (GH) in 38 proteins; GlycosylTransferases (GT) in 40 proteins; Carbohydrate Esterases (CE) in 5 proteins; Carbohydrate-Binding Modules (CBM) in 3 proteins

GH3
  AS9A_1424 [AEF39876.1]
  AS9A_4115 [AEF42549.1]
  AS9A_2338 (possible fragment) [AEF40785.1]
GH13
  AS9A_1342 [AEF39794.1]
  AS9A_1672 (possible fragment) [AEF40121.1]
  AS9A_1677 [AEF40126.1]
  AS9A_3685 [AEF42123.1]
  AS9A_3701 [AEF42139.1]
  AS9A_1336 [AEF39788.1]
  AS9A_1382 [AEF39834.1]
GH15
  AS9A_0656 (OtsB) [AEF39110.1]
  AS9A_1180 [AEF39632.1]
  AS9A_1410 (WcoR) [AEF39862.1]
GH23
  AS9A_1667 [AEF40116.1]
  AS9A_2685 [AEF41132.1]
  AS9A_3022 [AEF41469.1]
  AS9A_4256 [AEF42689.1]
  AS9A_4263 [AEF42696.1]
  AS9A_P20066 [AEF43110.1]
GH26
  AS9A_2441 [AEF40888.1]
GH57
  AS9A_3224 [AEF41669.1]
GH63
  AS9A_4418 [AEF42851.1]
GH65
  AS9A_2117 [AEF40566.1]
  AS9A_2798 [AEF41245.1]
GH76
  AS9A_4060 [AEF42494.1]
GH183
  AS9A_1436 [AEF39888.1]
  AS9A_1232 [AEF39684.1]
  AS9A_1245 [AEF39697.1]
GHnc
  AS9A_3338 [AEF41780.1]
  AS9A_3475 [AEF41916.1]
  AS9A_3501 [AEF41941.1]
  AS9A_0832 [AEF39284.1]
  AS9A_1178 (RpfA) [AEF39630.1]
  AS9A_1719 [AEF40168.1]
  AS9A_2030 [AEF40479.1]
GT1
  AS9A_1699 [AEF40148.1]
  AS9A_2169 [AEF40618.1]
  AS9A_2728 [AEF41175.1]
GT2
  AS9A_0099 [AEF38559.1]
  AS9A_0147 [AEF38607.1]
  AS9A_0794 [AEF39246.1]
  AS9A_1399 [AEF39851.1]
  AS9A_2060 [AEF40509.1]
  AS9A_2439 [AEF40886.1]
  AS9A_3814 (WbbL) [AEF42252.1]
  AS9A_4366 [AEF42799.1]
  AS9A_1309 (fragment) [AEF39761.1]
  AS9A_1968 (probable fragment) [AEF40417.1]
GT4
  AS9A_0387 [AEF38846.1]
  AS9A_0623 (MshA) [AEF39077.1]
  AS9A_1291 [AEF39743.1]
  AS9A_1341 [AEF39793.1]
  AS9A_1402 [AEF39854.1]
  AS9A_1808 [AEF40257.1]
  AS9A_3225 [AEF41670.1]
  AS9A_3714 [AEF42152.1]
  AS9A_4126 [AEF42560.1]
  AS9A_3313 (fragment) [AEF41755.1]
GT20
  AS9A_0657 (OtsA) [AEF39111.1]
GT28
  AS9A_1327 (MurG) [AEF39779.1]
GT35
  AS9A_1340 [AEF39792.1]
GT39
  AS9A_3507 [AEF41947.1]
GT51
  AS9A_0253 [AEF38712.1]
  AS9A_2577 [AEF41024.1]
  AS9A_4542 [AEF42974.1]
GT53
  AS9A_0110 [AEF38570.1]
  AS9A_0111 [AEF38571.1]
GT81
  AS9A_3352 [AEF41793.1]
GT87
  AS9A_3386 (PimE) [AEF41827.1]
  AS9A_0687 [AEF39141.1]
  AS9A_4179 [AEF42612.1]
GT89
  AS9A_0102 [AEF38562.1]
GT119
  AS9A_1326 (FtsW) [AEF39778.1]
  AS9A_0034 (RodA) [AEF38494.1]
  AS9A_1654 [AEF40103.1]
CE1
  AS9A_0103 [AEF38563.1]
CE4
  AS9A_4184 [AEF42617.1]
CE9
  AS9A_3450 (NagA) [AEF41891.1]
CE14
  AS9A_3372 [AEF41813.1]
  AS9A_3419 [AEF41860.1]
CBM48+GH13
  AS9A_1337 [AEF39789.1]
  AS9A_1343 [AEF39795.1]
  AS9A_3233 [AEF41678.1]